Biosynthesis of secondary metabolites in Kluyveromyces marxianus (part 3 of 6)
Subsystem of ecModel_batch (Yeast-Species-GEMs, ec_Kluyveromyces_marxianus_GEM), a genome-scale metabolic model of Kluyveromyces marxianus. It holds 887 reactions and 268 genes.

reaction | equation | compartment | EC | gene rule | PMID
r_2244: acyl-CoA oxidase (cis-dodec-5-enoyl-CoA) | oxygen + cis-dodec-5-enoyl-CoA => hydrogen peroxide + trans-2,cis-5-dodecadienoyl-CoA | peroxisome | 1.3.3.6 | POX1 [W0T7C7_KLUMD] | -
r_2291: acetyl-CoA C-acyltransferase (cis-dec-3-enoyl-CoA) | CoA + 3-oxo-cis-dodec-5-enoyl-CoA => acetyl-CoA + cis-dec-3-enoyl-CoA | peroxisome | 2.3.1.16 | POT1 [W0T6J0_KLUMD] | -
r_2292: acetyl-CoA C-acyltransferase (cis-hexadec-7-enoyl-CoA) | CoA + 3-oxo-cis-octadec-9-enoyl-CoA => acetyl-CoA + cis-hexadec-7-enoyl-CoA | peroxisome | 2.3.1.16 | POT1 [W0T6J0_KLUMD] | -
r_2246: acyl-CoA oxidase (cis-hexadec-7-enoyl-CoA) | oxygen + cis-hexadec-7-enoyl-CoA => hydrogen peroxide + trans-2,cis-7-hexadecadienoyl-CoA | peroxisome | 1.3.3.6 | POX1 [W0T7C7_KLUMD] | -
r_2293: acetyl-CoA C-acyltransferase (cis-tetradec-5-enoyl-CoA) | CoA + 3-oxo-cis-hexadec-7-enoyl-CoA => acetyl-CoA + cis-tetradec-5-enoyl-CoA | peroxisome | 2.3.1.16 | POT1 [W0T6J0_KLUMD] | -
r_2247: acyl-CoA oxidase (cis-tetradec-5-enoyl-CoA) | oxygen + cis-tetradec-5-enoyl-CoA => hydrogen peroxide + trans-2,cis-5-tetradecadienoyl-CoA | peroxisome | 1.3.3.6 | POX1 [W0T7C7_KLUMD] | -
r_2294: acetyl-CoA C-acyltransferase (cis-dodec-3-enoyl-CoA) | CoA + 3-oxo-cis-tetradec-5-enoyl-CoA => acetyl-CoA + cis-dodec-3-enoyl-CoA | peroxisome | 2.3.1.16 | POT1 [W0T6J0_KLUMD] | -
r_2309: glycerol-3-phosphate acyltransferase (16:1), ER membrane | palmitoleoyl-CoA(4-) + glycerol 3-phosphate => CoA + 1-acyl-sn-glycerol 3-phosphate (16:1) | endoplasmic reticulum membrane | 2.3.1.15, 2.3.1.42 | SCT1 [W0T7L9_KLUMD] or GPT2 [YKR067W] | -
r_2334: 1-acyl-sn-glycerol-3-phosphate acyltransferase (1-16:1, 2-16:1), ER membrane | palmitoleoyl-CoA(4-) + 1-acyl-sn-glycerol 3-phosphate (16:1) => CoA + phosphatidate (1-16:1, 2-16:1) | endoplasmic reticulum membrane | 2.3.1.23, 2.3.1.51 | ALE1 [W0TAY5_KLUMD] | -
r_2346: PA phosphatase (1-16:1, 2-16:1), ER membrane | H2O + phosphatidate (1-16:1, 2-16:1) => phosphate + diglyceride (1-16:1, 2-16:1) | endoplasmic reticulum membrane | 3.1.3.4 | PAH1 [W0T686_KLUMD] | -
r_2513: DAG kinase (1-16:1, 2-16:1), ER membrane | diglyceride (1-16:1, 2-16:1) + CTP => H+ + phosphatidate (1-16:1, 2-16:1) + CDP | endoplasmic reticulum membrane | 2.7.1.174 | DGK1 [W0T576_KLUMD] | -
r_2433No1: CDP-diacylglycerol synthase (1-16:1, 2-16:1), ER membrane (No1) | H+ [endoplasmic reticulum membrane] + phosphatidate (1-16:1, 2-16:1) [endoplasmic reticulum membrane] + CTP [endoplasmic reticulum membrane] + 3.1141e-05 prot_W0TFG2 [cytoplasm] => diphosphate [endoplasmic reticulum membrane] + CDP-diacylglycerol (1-16:1, 2-16:1) [endoplasmic reticulum membrane] | several | - | CDS1 [W0TFG2_KLUMD] | -
r_2447No1: PS synthase (1-16:1, 2-16:1), ER membrane (No1) | CDP-diacylglycerol (1-16:1, 2-16:1) [endoplasmic reticulum membrane] + L-serine [endoplasmic reticulum membrane] + 8.547e-07 prot_W0T5M1 [cytoplasm] => H+ [endoplasmic reticulum membrane] + CMP [endoplasmic reticulum membrane] + phosphatidyl-L-serine (1-16:1, 2-16:1) [endoplasmic reticulum membrane] | several | - | CHO1 [W0T5M1_KLUMD] | -
r_2433_REVNo1: CDP-diacylglycerol synthase (1-16:1, 2-16:1), ER membrane (reversible) (No1) | diphosphate [endoplasmic reticulum membrane] + CDP-diacylglycerol (1-16:1, 2-16:1) [endoplasmic reticulum membrane] + 3.1141e-05 prot_W0TFG2 [cytoplasm] => H+ [endoplasmic reticulum membrane] + phosphatidate (1-16:1, 2-16:1) [endoplasmic reticulum membrane] + CTP [endoplasmic reticulum membrane] | several | - | CDS1 [W0TFG2_KLUMD] | -
r_2512: DAG kinase (1-16:0, 2-16:1), ER membrane | diglyceride (1-16:0, 2-16:1) + CTP => H+ + phosphatidate (1-16:0, 2-16:1) + CDP | endoplasmic reticulum membrane | 2.7.1.174 | DGK1 [W0T576_KLUMD] | -
r_2344: PA phosphatase (1-16:0, 2-16:1), ER membrane | H2O + phosphatidate (1-16:0, 2-16:1) => phosphate + diglyceride (1-16:0, 2-16:1) | endoplasmic reticulum membrane | 3.1.3.4 | PAH1 [W0T686_KLUMD] | -
r_2520: ethanolaminephosphotransferase (1-16:0, 2-16:1), ER membrane | diglyceride (1-16:0, 2-16:1) + CDP-ethanolamine => H+ + CMP + phosphatidylethanolamine (1-16:0, 2-16:1) | endoplasmic reticulum membrane | 2.7.8.1, 2.7.8.2 | EPT1 [YHR123W] | -
arm_r_2488: PE methyltransferase (1-16:0, 2-16:1), ER membrane (arm) | phosphatidylethanolamine (1-16:0, 2-16:1) + S-adenosyl-L-methionine => pmet_r_2488 | endoplasmic reticulum membrane | - | CHO2 [W0T913_KLUMD] or OPI3 [W0T7G3_KLUMD] | -
r_2488No1: PE methyltransferase (1-16:0, 2-16:1), ER membrane (No1) | pmet_r_2488 [endoplasmic reticulum membrane] + 9.7012e-06 prot_W0T913 [cytoplasm] => H+ [endoplasmic reticulum membrane] + S-adenosyl-L-homocysteine [endoplasmic reticulum membrane] + phosphatidyl-N-methylethanolamine (1-16:0, 2-16:1) [endoplasmic reticulum membrane] | several | - | CHO2 [W0T913_KLUMD] | -
r_2496No1: phosphatidyl-N-methylethanolamine methyltransferase (1-16:0, 2-16:1), ER membrane (No1) | S-adenosyl-L-methionine [endoplasmic reticulum membrane] + phosphatidyl-N-methylethanolamine (1-16:0, 2-16:1) [endoplasmic reticulum membrane] + 3.9683e-05 prot_W0T7G3 [cytoplasm] => H+ [endoplasmic reticulum membrane] + S-adenosyl-L-homocysteine [endoplasmic reticulum membrane] + phosphatidyl-N,N-dimethylethanolamine (1-16:0, 2-16:1) [endoplasmic reticulum membrane] | several | - | OPI3 [W0T7G3_KLUMD] | -
r_2504No1: phosphatidyl-N,N-dimethylethanolamine methyltransferase (1-16:0, 2-16:1), ER membrane (No1) | S-adenosyl-L-methionine [endoplasmic reticulum membrane] + phosphatidyl-N,N-dimethylethanolamine (1-16:0, 2-16:1) [endoplasmic reticulum membrane] + 3.9683e-05 prot_W0T7G3 [cytoplasm] => H+ [endoplasmic reticulum membrane] + S-adenosyl-L-homocysteine [endoplasmic reticulum membrane] + phosphatidylcholine (1-16:0, 2-16:1) [endoplasmic reticulum membrane] | several | - | OPI3 [W0T7G3_KLUMD] | -
r_2488No2: PE methyltransferase (1-16:0, 2-16:1), ER membrane (No2) | pmet_r_2488 [endoplasmic reticulum membrane] + 3.9683e-05 prot_W0T7G3 [cytoplasm] => H+ [endoplasmic reticulum membrane] + S-adenosyl-L-homocysteine [endoplasmic reticulum membrane] + phosphatidyl-N-methylethanolamine (1-16:0, 2-16:1) [endoplasmic reticulum membrane] | several | - | OPI3 [W0T7G3_KLUMD] | -
r_2528: cholinephosphotransferase (1-16:0, 2-16:1), ER membrane | diglyceride (1-16:0, 2-16:1) + CDP-choline => H+ + CMP + phosphatidylcholine (1-16:0, 2-16:1) | endoplasmic reticulum membrane | 2.7.8.1, 2.7.8.2 | EPT1 [YHR123W] or CPT1 [W0THG1_KLUMD] | -
r_2432No1: CDP-diacylglycerol synthase (1-16:0, 2-16:1), ER membrane (No1) | H+ [endoplasmic reticulum membrane] + phosphatidate (1-16:0, 2-16:1) [endoplasmic reticulum membrane] + CTP [endoplasmic reticulum membrane] + 3.1141e-05 prot_W0TFG2 [cytoplasm] => diphosphate [endoplasmic reticulum membrane] + CDP-diacylglycerol (1-16:0, 2-16:1) [endoplasmic reticulum membrane] | several | - | CDS1 [W0TFG2_KLUMD] | -
r_2446No1: PS synthase (1-16:0, 2-16:1), ER membrane (No1) | CDP-diacylglycerol (1-16:0, 2-16:1) [endoplasmic reticulum membrane] + L-serine [endoplasmic reticulum membrane] + 8.547e-07 prot_W0T5M1 [cytoplasm] => H+ [endoplasmic reticulum membrane] + CMP [endoplasmic reticulum membrane] + phosphatidyl-L-serine (1-16:0, 2-16:1) [endoplasmic reticulum membrane] | several | - | CHO1 [W0T5M1_KLUMD] | -
r_2432_REVNo1: CDP-diacylglycerol synthase (1-16:0, 2-16:1), ER membrane (reversible) (No1) | diphosphate [endoplasmic reticulum membrane] + CDP-diacylglycerol (1-16:0, 2-16:1) [endoplasmic reticulum membrane] + 3.1141e-05 prot_W0TFG2 [cytoplasm] => H+ [endoplasmic reticulum membrane] + phosphatidate (1-16:0, 2-16:1) [endoplasmic reticulum membrane] + CTP [endoplasmic reticulum membrane] | several | - | CDS1 [W0TFG2_KLUMD] | -
r_2514: DAG kinase (1-18:0, 2-16:1), ER membrane | diglyceride (1-18:0, 2-16:1) + CTP => H+ + phosphatidate (1-18:0, 2-16:1) + CDP | endoplasmic reticulum membrane | 2.7.1.174 | DGK1 [W0T576_KLUMD] | -
r_2348: PA phosphatase (1-18:0, 2-16:1), ER membrane | H2O + phosphatidate (1-18:0, 2-16:1) => phosphate + diglyceride (1-18:0, 2-16:1) | endoplasmic reticulum membrane | 3.1.3.4 | PAH1 [W0T686_KLUMD] | -
r_2522: ethanolaminephosphotransferase (1-18:0, 2-16:1), ER membrane | diglyceride (1-18:0, 2-16:1) + CDP-ethanolamine => H+ + CMP + phosphatidylethanolamine (1-18:0, 2-16:1) | endoplasmic reticulum membrane | 2.7.8.1, 2.7.8.2 | EPT1 [YHR123W] | -
arm_r_2490: PE methyltransferase (1-18:0, 2-16:1), ER membrane (arm) | S-adenosyl-L-methionine + phosphatidylethanolamine (1-18:0, 2-16:1) => pmet_r_2490 | endoplasmic reticulum membrane | - | CHO2 [W0T913_KLUMD] or OPI3 [W0T7G3_KLUMD] | -
r_2490No1: PE methyltransferase (1-18:0, 2-16:1), ER membrane (No1) | 9.7012e-06 prot_W0T913 [cytoplasm] + pmet_r_2490 [endoplasmic reticulum membrane] => H+ [endoplasmic reticulum membrane] + S-adenosyl-L-homocysteine [endoplasmic reticulum membrane] + phosphatidyl-N-methylethanolamine (1-18:0, 2-16:1) [endoplasmic reticulum membrane] | several | - | CHO2 [W0T913_KLUMD] | -
r_2498No1: phosphatidyl-N-methylethanolamine methyltransferase (1-18:0, 2-16:1), ER membrane (No1) | S-adenosyl-L-methionine [endoplasmic reticulum membrane] + phosphatidyl-N-methylethanolamine (1-18:0, 2-16:1) [endoplasmic reticulum membrane] + 3.9683e-05 prot_W0T7G3 [cytoplasm] => H+ [endoplasmic reticulum membrane] + S-adenosyl-L-homocysteine [endoplasmic reticulum membrane] + phosphatidyl-N,N-dimethylethanolamine (1-18:0, 2-16:1) [endoplasmic reticulum membrane] | several | - | OPI3 [W0T7G3_KLUMD] | -
r_2506No1: phosphatidyl-N,N-dimethylethanolamine methyltransferase (1-18:0, 2-16:1), ER membrane (No1) | S-adenosyl-L-methionine [endoplasmic reticulum membrane] + phosphatidyl-N,N-dimethylethanolamine (1-18:0, 2-16:1) [endoplasmic reticulum membrane] + 3.9683e-05 prot_W0T7G3 [cytoplasm] => H+ [endoplasmic reticulum membrane] + S-adenosyl-L-homocysteine [endoplasmic reticulum membrane] + phosphatidylcholine (1-18:0, 2-16:1) [endoplasmic reticulum membrane] | several | - | OPI3 [W0T7G3_KLUMD] | -
r_2490No2: PE methyltransferase (1-18:0, 2-16:1), ER membrane (No2) | 3.9683e-05 prot_W0T7G3 [cytoplasm] + pmet_r_2490 [endoplasmic reticulum membrane] => H+ [endoplasmic reticulum membrane] + S-adenosyl-L-homocysteine [endoplasmic reticulum membrane] + phosphatidyl-N-methylethanolamine (1-18:0, 2-16:1) [endoplasmic reticulum membrane] | several | - | OPI3 [W0T7G3_KLUMD] | -
r_2530: cholinephosphotransferase (1-18:0, 2-16:1), ER membrane | diglyceride (1-18:0, 2-16:1) + CDP-choline => H+ + CMP + phosphatidylcholine (1-18:0, 2-16:1) | endoplasmic reticulum membrane | 2.7.8.1, 2.7.8.2 | EPT1 [YHR123W] or CPT1 [W0THG1_KLUMD] | -
r_2434No1: CDP-diacylglycerol synthase (1-18:0, 2-16:1), ER membrane (No1) | H+ [endoplasmic reticulum membrane] + phosphatidate (1-18:0, 2-16:1) [endoplasmic reticulum membrane] + CTP [endoplasmic reticulum membrane] + 3.1141e-05 prot_W0TFG2 [cytoplasm] => diphosphate [endoplasmic reticulum membrane] + CDP-diacylglycerol (1-18:0, 2-16:1) [endoplasmic reticulum membrane] | several | - | CDS1 [W0TFG2_KLUMD] | -
r_2448No1: PS synthase (1-18:0, 2-16:1), ER membrane (No1) | CDP-diacylglycerol (1-18:0, 2-16:1) [endoplasmic reticulum membrane] + L-serine [endoplasmic reticulum membrane] + 8.547e-07 prot_W0T5M1 [cytoplasm] => H+ [endoplasmic reticulum membrane] + CMP [endoplasmic reticulum membrane] + phosphatidyl-L-serine (1-18:0, 2-16:1) [endoplasmic reticulum membrane] | several | - | CHO1 [W0T5M1_KLUMD] | -
r_2434_REVNo1: CDP-diacylglycerol synthase (1-18:0, 2-16:1), ER membrane (reversible) (No1) | diphosphate [endoplasmic reticulum membrane] + CDP-diacylglycerol (1-18:0, 2-16:1) [endoplasmic reticulum membrane] + 3.1141e-05 prot_W0TFG2 [cytoplasm] => H+ [endoplasmic reticulum membrane] + phosphatidate (1-18:0, 2-16:1) [endoplasmic reticulum membrane] + CTP [endoplasmic reticulum membrane] | several | - | CDS1 [W0TFG2_KLUMD] | -
r_2515: DAG kinase (1-18:1, 2-16:1), ER membrane | diglyceride (1-18:1, 2-16:1) + CTP => H+ + phosphatidate (1-18:1, 2-16:1) + CDP | endoplasmic reticulum membrane | 2.7.1.174 | DGK1 [W0T576_KLUMD] | -
r_2350: PA phosphatase (1-18:1, 2-16:1), ER membrane | H2O + phosphatidate (1-18:1, 2-16:1) => phosphate + diglyceride (1-18:1, 2-16:1) | endoplasmic reticulum membrane | 3.1.3.4 | PAH1 [W0T686_KLUMD] | -
r_2523: ethanolaminephosphotransferase (1-18:1, 2-16:1), ER membrane | diglyceride (1-18:1, 2-16:1) + CDP-ethanolamine => H+ + CMP + phosphatidylethanolamine (1-18:1, 2-16:1) | endoplasmic reticulum membrane | 2.7.8.1, 2.7.8.2 | EPT1 [YHR123W] | -
arm_r_2491: PE methyltransferase (1-18:1, 2-16:1), ER membrane (arm) | S-adenosyl-L-methionine + phosphatidylethanolamine (1-18:1, 2-16:1) => pmet_r_2491 | endoplasmic reticulum membrane | - | CHO2 [W0T913_KLUMD] or OPI3 [W0T7G3_KLUMD] | -
r_2491No1: PE methyltransferase (1-18:1, 2-16:1), ER membrane (No1) | 9.7012e-06 prot_W0T913 [cytoplasm] + pmet_r_2491 [endoplasmic reticulum membrane] => H+ [endoplasmic reticulum membrane] + S-adenosyl-L-homocysteine [endoplasmic reticulum membrane] + phosphatidyl-N-methylethanolamine (1-18:1, 2-16:1) [endoplasmic reticulum membrane] | several | - | CHO2 [W0T913_KLUMD] | -
r_2499No1: phosphatidyl-N-methylethanolamine methyltransferase (1-18:1, 2-16:1), ER membrane (No1) | S-adenosyl-L-methionine [endoplasmic reticulum membrane] + phosphatidyl-N-methylethanolamine (1-18:1, 2-16:1) [endoplasmic reticulum membrane] + 3.9683e-05 prot_W0T7G3 [cytoplasm] => H+ [endoplasmic reticulum membrane] + S-adenosyl-L-homocysteine [endoplasmic reticulum membrane] + phosphatidyl-N,N-dimethylethanolamine (1-18:1, 2-16:1) [endoplasmic reticulum membrane] | several | - | OPI3 [W0T7G3_KLUMD] | -
r_2507No1: phosphatidyl-N,N-dimethylethanolamine methyltransferase (1-18:1, 2-16:1), ER membrane (No1) | S-adenosyl-L-methionine [endoplasmic reticulum membrane] + phosphatidyl-N,N-dimethylethanolamine (1-18:1, 2-16:1) [endoplasmic reticulum membrane] + 3.9683e-05 prot_W0T7G3 [cytoplasm] => H+ [endoplasmic reticulum membrane] + S-adenosyl-L-homocysteine [endoplasmic reticulum membrane] + phosphatidylcholine (1-18:1, 2-16:1) [endoplasmic reticulum membrane] | several | - | OPI3 [W0T7G3_KLUMD] | -
r_2491No2: PE methyltransferase (1-18:1, 2-16:1), ER membrane (No2) | 3.9683e-05 prot_W0T7G3 [cytoplasm] + pmet_r_2491 [endoplasmic reticulum membrane] => H+ [endoplasmic reticulum membrane] + S-adenosyl-L-homocysteine [endoplasmic reticulum membrane] + phosphatidyl-N-methylethanolamine (1-18:1, 2-16:1) [endoplasmic reticulum membrane] | several | - | OPI3 [W0T7G3_KLUMD] | -
r_2531: cholinephosphotransferase (1-18:1, 2-16:1), ER membrane | diglyceride (1-18:1, 2-16:1) + CDP-choline => H+ + CMP + phosphatidylcholine (1-18:1, 2-16:1) | endoplasmic reticulum membrane | 2.7.8.1, 2.7.8.2 | EPT1 [YHR123W] or CPT1 [W0THG1_KLUMD] | -
r_2435No1: CDP-diacylglycerol synthase (1-18:1, 2-16:1), ER membrane (No1) | H+ [endoplasmic reticulum membrane] + phosphatidate (1-18:1, 2-16:1) [endoplasmic reticulum membrane] + CTP [endoplasmic reticulum membrane] + 3.1141e-05 prot_W0TFG2 [cytoplasm] => diphosphate [endoplasmic reticulum membrane] + CDP-diacylglycerol (1-18:1, 2-16:1) [endoplasmic reticulum membrane] | several | - | CDS1 [W0TFG2_KLUMD] | -
r_2449No1: PS synthase (1-18:1, 2-16:1), ER membrane (No1) | CDP-diacylglycerol (1-18:1, 2-16:1) [endoplasmic reticulum membrane] + L-serine [endoplasmic reticulum membrane] + 8.547e-07 prot_W0T5M1 [cytoplasm] => H+ [endoplasmic reticulum membrane] + CMP [endoplasmic reticulum membrane] + phosphatidyl-L-serine (1-18:1, 2-16:1) [endoplasmic reticulum membrane] | several | - | CHO1 [W0T5M1_KLUMD] | -
r_2435_REVNo1: CDP-diacylglycerol synthase (1-18:1, 2-16:1), ER membrane (reversible) (No1) | diphosphate [endoplasmic reticulum membrane] + CDP-diacylglycerol (1-18:1, 2-16:1) [endoplasmic reticulum membrane] + 3.1141e-05 prot_W0TFG2 [cytoplasm] => H+ [endoplasmic reticulum membrane] + phosphatidate (1-18:1, 2-16:1) [endoplasmic reticulum membrane] + CTP [endoplasmic reticulum membrane] | several | - | CDS1 [W0TFG2_KLUMD] | -
r_2516: DAG kinase (1-16:0, 2-18:1), ER membrane | diglyceride (1-16:0, 2-18:1) + CTP => H+ + phosphatidate (1-16:0, 2-18:1) + CDP | endoplasmic reticulum membrane | 2.7.1.174 | DGK1 [W0T576_KLUMD] | -
r_2345: PA phosphatase (1-16:0, 2-18:1), ER membrane | H2O + phosphatidate (1-16:0, 2-18:1) => phosphate + diglyceride (1-16:0, 2-18:1) | endoplasmic reticulum membrane | 3.1.3.4 | PAH1 [W0T686_KLUMD] | -
r_2524: ethanolaminephosphotransferase (1-16:0, 2-18:1), ER membrane | diglyceride (1-16:0, 2-18:1) + CDP-ethanolamine => H+ + CMP + phosphatidylethanolamine (1-16:0, 2-18:1) | endoplasmic reticulum membrane | 2.7.8.1, 2.7.8.2 | EPT1 [YHR123W] | -
arm_r_2492: PE methyltransferase (1-16:0, 2-18:1), ER membrane (arm) | S-adenosyl-L-methionine + phosphatidylethanolamine (1-16:0, 2-18:1) => pmet_r_2492 | endoplasmic reticulum membrane | - | CHO2 [W0T913_KLUMD] or OPI3 [W0T7G3_KLUMD] | -
r_2492No1: PE methyltransferase (1-16:0, 2-18:1), ER membrane (No1) | 9.7012e-06 prot_W0T913 [cytoplasm] + pmet_r_2492 [endoplasmic reticulum membrane] => H+ [endoplasmic reticulum membrane] + S-adenosyl-L-homocysteine [endoplasmic reticulum membrane] + phosphatidyl-N-methylethanolamine (1-16:0, 2-18:1) [endoplasmic reticulum membrane] | several | - | CHO2 [W0T913_KLUMD] | -
r_2500No1: phosphatidyl-N-methylethanolamine methyltransferase (1-16:0, 2-18:1), ER membrane (No1) | S-adenosyl-L-methionine [endoplasmic reticulum membrane] + phosphatidyl-N-methylethanolamine (1-16:0, 2-18:1) [endoplasmic reticulum membrane] + 3.9683e-05 prot_W0T7G3 [cytoplasm] => H+ [endoplasmic reticulum membrane] + S-adenosyl-L-homocysteine [endoplasmic reticulum membrane] + phosphatidyl-N,N-dimethylethanolamine (1-16:0, 2-18:1) [endoplasmic reticulum membrane] | several | - | OPI3 [W0T7G3_KLUMD] | -
r_2508No1: phosphatidyl-N,N-dimethylethanolamine methyltransferase (1-16:0, 2-18:1), ER membrane (No1) | S-adenosyl-L-methionine [endoplasmic reticulum membrane] + phosphatidyl-N,N-dimethylethanolamine (1-16:0, 2-18:1) [endoplasmic reticulum membrane] + 3.9683e-05 prot_W0T7G3 [cytoplasm] => H+ [endoplasmic reticulum membrane] + S-adenosyl-L-homocysteine [endoplasmic reticulum membrane] + phosphatidylcholine (1-16:0, 2-18:1) [endoplasmic reticulum membrane] | several | - | OPI3 [W0T7G3_KLUMD] | -
r_2492No2: PE methyltransferase (1-16:0, 2-18:1), ER membrane (No2) | 3.9683e-05 prot_W0T7G3 [cytoplasm] + pmet_r_2492 [endoplasmic reticulum membrane] => H+ [endoplasmic reticulum membrane] + S-adenosyl-L-homocysteine [endoplasmic reticulum membrane] + phosphatidyl-N-methylethanolamine (1-16:0, 2-18:1) [endoplasmic reticulum membrane] | several | - | OPI3 [W0T7G3_KLUMD] | -
r_2532: cholinephosphotransferase (1-16:0, 2-18:1), ER membrane | diglyceride (1-16:0, 2-18:1) + CDP-choline => H+ + CMP + phosphatidylcholine (1-16:0, 2-18:1) | endoplasmic reticulum membrane | 2.7.8.1, 2.7.8.2 | EPT1 [YHR123W] or CPT1 [W0THG1_KLUMD] | -
r_2436No1: CDP-diacylglycerol synthase (1-16:0, 2-18:1), ER membrane (No1) | H+ [endoplasmic reticulum membrane] + phosphatidate (1-16:0, 2-18:1) [endoplasmic reticulum membrane] + CTP [endoplasmic reticulum membrane] + 3.1141e-05 prot_W0TFG2 [cytoplasm] => diphosphate [endoplasmic reticulum membrane] + CDP-diacylglycerol (1-16:0, 2-18:1) [endoplasmic reticulum membrane] | several | - | CDS1 [W0TFG2_KLUMD] | -
r_2450No1: PS synthase (1-16:0, 2-18:1), ER membrane (No1) | CDP-diacylglycerol (1-16:0, 2-18:1) [endoplasmic reticulum membrane] + L-serine [endoplasmic reticulum membrane] + 8.547e-07 prot_W0T5M1 [cytoplasm] => H+ [endoplasmic reticulum membrane] + CMP [endoplasmic reticulum membrane] + phosphatidyl-L-serine (1-16:0, 2-18:1) [endoplasmic reticulum membrane] | several | - | CHO1 [W0T5M1_KLUMD] | -
r_2436_REVNo1: CDP-diacylglycerol synthase (1-16:0, 2-18:1), ER membrane (reversible) (No1) | diphosphate [endoplasmic reticulum membrane] + CDP-diacylglycerol (1-16:0, 2-18:1) [endoplasmic reticulum membrane] + 3.1141e-05 prot_W0TFG2 [cytoplasm] => H+ [endoplasmic reticulum membrane] + phosphatidate (1-16:0, 2-18:1) [endoplasmic reticulum membrane] + CTP [endoplasmic reticulum membrane] | several | - | CDS1 [W0TFG2_KLUMD] | -
r_2517: DAG kinase (1-16:1, 2-18:1), ER membrane | diglyceride (1-16:1, 2-18:1) + CTP => H+ + phosphatidate (1-16:1, 2-18:1) + CDP | endoplasmic reticulum membrane | 2.7.1.174 | DGK1 [W0T576_KLUMD] | -
r_2347: PA phosphatase (1-16:1, 2-18:1), ER membrane | H2O + phosphatidate (1-16:1, 2-18:1) => phosphate + diglyceride (1-16:1, 2-18:1) | endoplasmic reticulum membrane | 3.1.3.4 | PAH1 [W0T686_KLUMD] | -
r_2525: ethanolaminephosphotransferase (1-16:1, 2-18:1), ER membrane | diglyceride (1-16:1, 2-18:1) + CDP-ethanolamine => H+ + CMP + phosphatidylethanolamine (1-16:1, 2-18:1) | endoplasmic reticulum membrane | 2.7.8.1, 2.7.8.2 | EPT1 [YHR123W] | -
arm_r_2493: PE methyltransferase (1-16:1, 2-18:1), ER membrane (arm) | S-adenosyl-L-methionine + phosphatidylethanolamine (1-16:1, 2-18:1) => pmet_r_2493 | endoplasmic reticulum membrane | - | CHO2 [W0T913_KLUMD] or OPI3 [W0T7G3_KLUMD] | -
r_2493No1: PE methyltransferase (1-16:1, 2-18:1), ER membrane (No1) | 9.7012e-06 prot_W0T913 [cytoplasm] + pmet_r_2493 [endoplasmic reticulum membrane] => H+ [endoplasmic reticulum membrane] + S-adenosyl-L-homocysteine [endoplasmic reticulum membrane] + phosphatidyl-N-methylethanolamine (1-16:1, 2-18:1) [endoplasmic reticulum membrane] | several | - | CHO2 [W0T913_KLUMD] | -
r_2501No1: phosphatidyl-N-methylethanolamine methyltransferase (1-16:1, 2-18:1), ER membrane (No1) | S-adenosyl-L-methionine [endoplasmic reticulum membrane] + phosphatidyl-N-methylethanolamine (1-16:1, 2-18:1) [endoplasmic reticulum membrane] + 3.9683e-05 prot_W0T7G3 [cytoplasm] => H+ [endoplasmic reticulum membrane] + S-adenosyl-L-homocysteine [endoplasmic reticulum membrane] + phosphatidyl-N,N-dimethylethanolamine (1-16:1, 2-18:1) [endoplasmic reticulum membrane] | several | - | OPI3 [W0T7G3_KLUMD] | -
r_2509No1: phosphatidyl-N,N-dimethylethanolamine methyltransferase (1-16:1, 2-18:1), ER membrane (No1) | S-adenosyl-L-methionine [endoplasmic reticulum membrane] + phosphatidyl-N,N-dimethylethanolamine (1-16:1, 2-18:1) [endoplasmic reticulum membrane] + 3.9683e-05 prot_W0T7G3 [cytoplasm] => H+ [endoplasmic reticulum membrane] + S-adenosyl-L-homocysteine [endoplasmic reticulum membrane] + phosphatidylcholine (1-16:1, 2-18:1) [endoplasmic reticulum membrane] | several | - | OPI3 [W0T7G3_KLUMD] | -
r_2493No2: PE methyltransferase (1-16:1, 2-18:1), ER membrane (No2) | 3.9683e-05 prot_W0T7G3 [cytoplasm] + pmet_r_2493 [endoplasmic reticulum membrane] => H+ [endoplasmic reticulum membrane] + S-adenosyl-L-homocysteine [endoplasmic reticulum membrane] + phosphatidyl-N-methylethanolamine (1-16:1, 2-18:1) [endoplasmic reticulum membrane] | several | - | OPI3 [W0T7G3_KLUMD] | -
r_2533: cholinephosphotransferase (1-16:1, 2-18:1), ER membrane | diglyceride (1-16:1, 2-18:1) + CDP-choline => H+ + CMP + phosphatidylcholine (1-16:1, 2-18:1) | endoplasmic reticulum membrane | 2.7.8.1, 2.7.8.2 | EPT1 [YHR123W] or CPT1 [W0THG1_KLUMD] | -
r_2437No1: CDP-diacylglycerol synthase (1-16:1, 2-18:1), ER membrane (No1) | H+ [endoplasmic reticulum membrane] + phosphatidate (1-16:1, 2-18:1) [endoplasmic reticulum membrane] + CTP [endoplasmic reticulum membrane] + 3.1141e-05 prot_W0TFG2 [cytoplasm] => diphosphate [endoplasmic reticulum membrane] + CDP-diacylglycerol (1-16:1, 2-18:1) [endoplasmic reticulum membrane] | several | - | CDS1 [W0TFG2_KLUMD] | -
r_2451No1: PS synthase (1-16:1, 2-18:1), ER membrane (No1) | CDP-diacylglycerol (1-16:1, 2-18:1) [endoplasmic reticulum membrane] + L-serine [endoplasmic reticulum membrane] + 8.547e-07 prot_W0T5M1 [cytoplasm] => H+ [endoplasmic reticulum membrane] + CMP [endoplasmic reticulum membrane] + phosphatidyl-L-serine (1-16:1, 2-18:1) [endoplasmic reticulum membrane] | several | - | CHO1 [W0T5M1_KLUMD] | -
r_2437_REVNo1: CDP-diacylglycerol synthase (1-16:1, 2-18:1), ER membrane (reversible) (No1) | diphosphate [endoplasmic reticulum membrane] + CDP-diacylglycerol (1-16:1, 2-18:1) [endoplasmic reticulum membrane] + 3.1141e-05 prot_W0TFG2 [cytoplasm] => H+ [endoplasmic reticulum membrane] + phosphatidate (1-16:1, 2-18:1) [endoplasmic reticulum membrane] + CTP [endoplasmic reticulum membrane] | several | - | CDS1 [W0TFG2_KLUMD] | -
r_2518: DAG kinase (1-18:0, 2-18:1), ER membrane | diglyceride (1-18:0, 2-18:1) + CTP => H+ + phosphatidate (1-18:0, 2-18:1) + CDP | endoplasmic reticulum membrane | 2.7.1.174 | DGK1 [W0T576_KLUMD] | -
r_2349: PA phosphatase (1-18:0, 2-18:1), ER membrane | H2O + phosphatidate (1-18:0, 2-18:1) => phosphate + diglyceride (1-18:0, 2-18:1) | endoplasmic reticulum membrane | 3.1.3.4 | PAH1 [W0T686_KLUMD] | -
r_2526: ethanolaminephosphotransferase (1-18:0, 2-18:1), ER membrane | diglyceride (1-18:0, 2-18:1) + CDP-ethanolamine => H+ + CMP + phosphatidylethanolamine (1-18:0, 2-18:1) | endoplasmic reticulum membrane | 2.7.8.1, 2.7.8.2 | EPT1 [YHR123W] | -
arm_r_2494: PE methyltransferase (1-18:0, 2-18:1), ER membrane (arm) | S-adenosyl-L-methionine + phosphatidylethanolamine (1-18:0, 2-18:1) => pmet_r_2494 | endoplasmic reticulum membrane | - | CHO2 [W0T913_KLUMD] or OPI3 [W0T7G3_KLUMD] | -
r_2494No1: PE methyltransferase (1-18:0, 2-18:1), ER membrane (No1) | 9.7012e-06 prot_W0T913 [cytoplasm] + pmet_r_2494 [endoplasmic reticulum membrane] => H+ [endoplasmic reticulum membrane] + S-adenosyl-L-homocysteine [endoplasmic reticulum membrane] + phosphatidyl-N-methylethanolamine (1-18:0, 2-18:1) [endoplasmic reticulum membrane] | several | - | CHO2 [W0T913_KLUMD] | -
r_2502No1: phosphatidyl-N-methylethanolamine methyltransferase (1-18:0, 2-18:1), ER membrane (No1) | S-adenosyl-L-methionine [endoplasmic reticulum membrane] + phosphatidyl-N-methylethanolamine (1-18:0, 2-18:1) [endoplasmic reticulum membrane] + 3.9683e-05 prot_W0T7G3 [cytoplasm] => H+ [endoplasmic reticulum membrane] + S-adenosyl-L-homocysteine [endoplasmic reticulum membrane] + phosphatidyl-N,N-dimethylethanolamine (1-18:0, 2-18:1) [endoplasmic reticulum membrane] | several | - | OPI3 [W0T7G3_KLUMD] | -
r_2510No1: phosphatidyl-N,N-dimethylethanolamine methyltransferase (1-18:0, 2-18:1), ER membrane (No1) | S-adenosyl-L-methionine [endoplasmic reticulum membrane] + phosphatidyl-N,N-dimethylethanolamine (1-18:0, 2-18:1) [endoplasmic reticulum membrane] + 3.9683e-05 prot_W0T7G3 [cytoplasm] => H+ [endoplasmic reticulum membrane] + S-adenosyl-L-homocysteine [endoplasmic reticulum membrane] + phosphatidylcholine (1-18:0, 2-18:1) [endoplasmic reticulum membrane] | several | - | OPI3 [W0T7G3_KLUMD] | -
r_2494No2: PE methyltransferase (1-18:0, 2-18:1), ER membrane (No2) | 3.9683e-05 prot_W0T7G3 [cytoplasm] + pmet_r_2494 [endoplasmic reticulum membrane] => H+ [endoplasmic reticulum membrane] + S-adenosyl-L-homocysteine [endoplasmic reticulum membrane] + phosphatidyl-N-methylethanolamine (1-18:0, 2-18:1) [endoplasmic reticulum membrane] | several | - | OPI3 [W0T7G3_KLUMD] | -
r_2534: cholinephosphotransferase (1-18:0, 2-18:1), ER membrane | diglyceride (1-18:0, 2-18:1) + CDP-choline => H+ + CMP + phosphatidylcholine (1-18:0, 2-18:1) | endoplasmic reticulum membrane | 2.7.8.1, 2.7.8.2 | EPT1 [YHR123W] or CPT1 [W0THG1_KLUMD] | -
r_2438No1: CDP-diacylglycerol synthase (1-18:0, 2-18:1), ER membrane (No1) | H+ [endoplasmic reticulum membrane] + phosphatidate (1-18:0, 2-18:1) [endoplasmic reticulum membrane] + CTP [endoplasmic reticulum membrane] + 3.1141e-05 prot_W0TFG2 [cytoplasm] => diphosphate [endoplasmic reticulum membrane] + CDP-diacylglycerol (1-18:0, 2-18:1) [endoplasmic reticulum membrane] | several | - | CDS1 [W0TFG2_KLUMD] | -
r_2452No1: PS synthase (1-18:0, 2-18:1), ER membrane (No1) | CDP-diacylglycerol (1-18:0, 2-18:1) [endoplasmic reticulum membrane] + L-serine [endoplasmic reticulum membrane] + 8.547e-07 prot_W0T5M1 [cytoplasm] => H+ [endoplasmic reticulum membrane] + CMP [endoplasmic reticulum membrane] + phosphatidyl-L-serine (1-18:0, 2-18:1) [endoplasmic reticulum membrane] | several | - | CHO1 [W0T5M1_KLUMD] | -
r_2438_REVNo1: CDP-diacylglycerol synthase (1-18:0, 2-18:1), ER membrane (reversible) (No1) | diphosphate [endoplasmic reticulum membrane] + CDP-diacylglycerol (1-18:0, 2-18:1) [endoplasmic reticulum membrane] + 3.1141e-05 prot_W0TFG2 [cytoplasm] => H+ [endoplasmic reticulum membrane] + phosphatidate (1-18:0, 2-18:1) [endoplasmic reticulum membrane] + CTP [endoplasmic reticulum membrane] | several | - | CDS1 [W0TFG2_KLUMD] | -
r_2519: DAG kinase (1-18:1, 2-18:1), ER membrane | diglyceride (1-18:1, 2-18:1) + CTP => H+ + phosphatidate (1-18:1, 2-18:1) + CDP | endoplasmic reticulum membrane | 2.7.1.174 | DGK1 [W0T576_KLUMD] | -
r_2351: PA phosphatase (1-18:1, 2-18:1), ER membrane | H2O + phosphatidate (1-18:1, 2-18:1) => phosphate + diglyceride (1-18:1, 2-18:1) | endoplasmic reticulum membrane | 3.1.3.4 | PAH1 [W0T686_KLUMD] | -
r_2527: ethanolaminephosphotransferase (1-18:1, 2-18:1), ER membrane | diglyceride (1-18:1, 2-18:1) + CDP-ethanolamine => H+ + CMP + phosphatidylethanolamine (1-18:1, 2-18:1) | endoplasmic reticulum membrane | 2.7.8.1, 2.7.8.2 | EPT1 [YHR123W] | -
arm_r_2495: PE methyltransferase (1-18:1, 2-18:1), ER membrane (arm) | S-adenosyl-L-methionine + phosphatidylethanolamine (1-18:1, 2-18:1) => pmet_r_2495 | endoplasmic reticulum membrane | - | CHO2 [W0T913_KLUMD] or OPI3 [W0T7G3_KLUMD] | -
r_2495No1: PE methyltransferase (1-18:1, 2-18:1), ER membrane (No1) | 9.7012e-06 prot_W0T913 [cytoplasm] + pmet_r_2495 [endoplasmic reticulum membrane] => H+ [endoplasmic reticulum membrane] + S-adenosyl-L-homocysteine [endoplasmic reticulum membrane] + phosphatidyl-N-methylethanolamine (1-18:1, 2-18:1) [endoplasmic reticulum membrane] | several | - | CHO2 [W0T913_KLUMD] | -
r_2503No1: phosphatidyl-N-methylethanolamine methyltransferase (1-18:1, 2-18:1), ER membrane (No1) | S-adenosyl-L-methionine [endoplasmic reticulum membrane] + phosphatidyl-N-methylethanolamine (1-18:1, 2-18:1) [endoplasmic reticulum membrane] + 3.9683e-05 prot_W0T7G3 [cytoplasm] => H+ [endoplasmic reticulum membrane] + S-adenosyl-L-homocysteine [endoplasmic reticulum membrane] + phosphatidyl-N,N-dimethylethanolamine (1-18:1, 2-18:1) [endoplasmic reticulum membrane] | several | - | OPI3 [W0T7G3_KLUMD] | -
r_2511No1: phosphatidyl-N,N-dimethylethanolamine methyltransferase (1-18:1, 2-18:1), ER membrane (No1) | S-adenosyl-L-methionine [endoplasmic reticulum membrane] + phosphatidyl-N,N-dimethylethanolamine (1-18:1, 2-18:1) [endoplasmic reticulum membrane] + 3.9683e-05 prot_W0T7G3 [cytoplasm] => H+ [endoplasmic reticulum membrane] + S-adenosyl-L-homocysteine [endoplasmic reticulum membrane] + phosphatidylcholine (1-18:1, 2-18:1) [endoplasmic reticulum membrane] | several | - | OPI3 [W0T7G3_KLUMD] | -
r_2495No2: PE methyltransferase (1-18:1, 2-18:1), ER membrane (No2) | 3.9683e-05 prot_W0T7G3 [cytoplasm] + pmet_r_2495 [endoplasmic reticulum membrane] => H+ [endoplasmic reticulum membrane] + S-adenosyl-L-homocysteine [endoplasmic reticulum membrane] + phosphatidyl-N-methylethanolamine (1-18:1, 2-18:1) [endoplasmic reticulum membrane] | several | - | OPI3 [W0T7G3_KLUMD] | -
r_2535: cholinephosphotransferase (1-18:1, 2-18:1), ER membrane | diglyceride (1-18:1, 2-18:1) + CDP-choline => H+ + CMP + phosphatidylcholine (1-18:1, 2-18:1) | endoplasmic reticulum membrane | 2.7.8.1, 2.7.8.2 | EPT1 [YHR123W] or CPT1 [W0THG1_KLUMD] | -
r_2439No1: CDP-diacylglycerol synthase (1-18:1, 2-18:1), ER membrane (No1) | H+ [endoplasmic reticulum membrane] + phosphatidate (1-18:1, 2-18:1) [endoplasmic reticulum membrane] + CTP [endoplasmic reticulum membrane] + 3.1141e-05 prot_W0TFG2 [cytoplasm] => diphosphate [endoplasmic reticulum membrane] + CDP-diacylglycerol (1-18:1, 2-18:1) [endoplasmic reticulum membrane] | several | - | CDS1 [W0TFG2_KLUMD] | -
r_2453No1: PS synthase (1-18:1, 2-18:1), ER membrane (No1) | CDP-diacylglycerol (1-18:1, 2-18:1) [endoplasmic reticulum membrane] + L-serine [endoplasmic reticulum membrane] + 8.547e-07 prot_W0T5M1 [cytoplasm] => H+ [endoplasmic reticulum membrane] + CMP [endoplasmic reticulum membrane] + phosphatidyl-L-serine (1-18:1, 2-18:1) [endoplasmic reticulum membrane] | several | - | CHO1 [W0T5M1_KLUMD] | -
r_2439_REVNo1: CDP-diacylglycerol synthase (1-18:1, 2-18:1), ER membrane (reversible) (No1) | diphosphate [endoplasmic reticulum membrane] + CDP-diacylglycerol (1-18:1, 2-18:1) [endoplasmic reticulum membrane] + 3.1141e-05 prot_W0TFG2 [cytoplasm] => H+ [endoplasmic reticulum membrane] + phosphatidate (1-18:1, 2-18:1) [endoplasmic reticulum membrane] + CTP [endoplasmic reticulum membrane] | several | - | CDS1 [W0TFG2_KLUMD] | -
r_2521: ethanolaminephosphotransferase (1-16:1, 2-16:1), ER membrane | diglyceride (1-16:1, 2-16:1) + CDP-ethanolamine => H+ + CMP + phosphatidylethanolamine (1-16:1, 2-16:1) | endoplasmic reticulum membrane | 2.7.8.1, 2.7.8.2 | EPT1 [YHR123W] | -
arm_r_2489: PE methyltransferase (1-16:1, 2-16:1), ER membrane (arm) | S-adenosyl-L-methionine + phosphatidylethanolamine (1-16:1, 2-16:1) => pmet_r_2489 | endoplasmic reticulum membrane | - | CHO2 [W0T913_KLUMD] or OPI3 [W0T7G3_KLUMD] | -
r_2489No1: PE methyltransferase (1-16:1, 2-16:1), ER membrane (No1) | 9.7012e-06 prot_W0T913 [cytoplasm] + pmet_r_2489 [endoplasmic reticulum membrane] => H+ [endoplasmic reticulum membrane] + S-adenosyl-L-homocysteine [endoplasmic reticulum membrane] + phosphatidyl-N-methylethanolamine (1-16:1, 2-16:1) [endoplasmic reticulum membrane] | several | - | CHO2 [W0T913_KLUMD] | -
r_2497No1: phosphatidyl-N-methylethanolamine methyltransferase (1-16:1, 2-16:1), ER membrane (No1) | S-adenosyl-L-methionine [endoplasmic reticulum membrane] + phosphatidyl-N-methylethanolamine (1-16:1, 2-16:1) [endoplasmic reticulum membrane] + 3.9683e-05 prot_W0T7G3 [cytoplasm] => H+ [endoplasmic reticulum membrane] + S-adenosyl-L-homocysteine [endoplasmic reticulum membrane] + phosphatidyl-N,N-dimethylethanolamine (1-16:1, 2-16:1) [endoplasmic reticulum membrane] | several | - | OPI3 [W0T7G3_KLUMD] | -
r_2505No1: phosphatidyl-N,N-dimethylethanolamine methyltransferase (1-16:1, 2-16:1), ER membrane (No1) | S-adenosyl-L-methionine [endoplasmic reticulum membrane] + phosphatidyl-N,N-dimethylethanolamine (1-16:1, 2-16:1) [endoplasmic reticulum membrane] + 3.9683e-05 prot_W0T7G3 [cytoplasm] => H+ [endoplasmic reticulum membrane] + S-adenosyl-L-homocysteine [endoplasmic reticulum membrane] + phosphatidylcholine (1-16:1, 2-16:1) [endoplasmic reticulum membrane] | several | - | OPI3 [W0T7G3_KLUMD] | -
r_2489No2: PE methyltransferase (1-16:1, 2-16:1), ER membrane (No2) | 3.9683e-05 prot_W0T7G3 [cytoplasm] + pmet_r_2489 [endoplasmic reticulum membrane] => H+ [endoplasmic reticulum membrane] + S-adenosyl-L-homocysteine [endoplasmic reticulum membrane] + phosphatidyl-N-methylethanolamine (1-16:1, 2-16:1) [endoplasmic reticulum membrane] | several | - | OPI3 [W0T7G3_KLUMD] | -
r_2529: cholinephosphotransferase (1-16:1, 2-16:1), ER membrane | diglyceride (1-16:1, 2-16:1) + CDP-choline => H+ + CMP + phosphatidylcholine (1-16:1, 2-16:1) | endoplasmic reticulum membrane | 2.7.8.1, 2.7.8.2 | EPT1 [YHR123W] or CPT1 [W0THG1_KLUMD] | -
arm_r_2335: 1-acyl-sn-glycerol-3-phosphate acyltransferase (1-16:1, 2-18:1), ER membrane (arm) | oleoyl-CoA + 1-acyl-sn-glycerol 3-phosphate (16:1) => pmet_r_2335 | endoplasmic reticulum membrane | - | SLC1 [W0TDL8_KLUMD] or ALE1 [W0TAY5_KLUMD] | -
r_2335No1: 1-acyl-sn-glycerol-3-phosphate acyltransferase (1-16:1, 2-18:1), ER membrane (No1) | 0.0037037 prot_W0TDL8 [cytoplasm] + pmet_r_2335 [endoplasmic reticulum membrane] => CoA [endoplasmic reticulum membrane] + phosphatidate (1-16:1, 2-18:1) [endoplasmic reticulum membrane] | several | - | SLC1 [W0TDL8_KLUMD] | -
r_2335No2: 1-acyl-sn-glycerol-3-phosphate acyltransferase (1-16:1, 2-18:1), ER membrane (No2) | 0.0037037 prot_W0TAY5 [cytoplasm] + pmet_r_2335 [endoplasmic reticulum membrane] => CoA [endoplasmic reticulum membrane] + phosphatidate (1-16:1, 2-18:1) [endoplasmic reticulum membrane] | several | - | ALE1 [W0TAY5_KLUMD] | -
r_2311: glycerol-3-phosphate acyltransferase (18:1), ER membrane | oleoyl-CoA + glycerol 3-phosphate => CoA + 1-acyl-sn-glycerol 3-phosphate (18:1) | endoplasmic reticulum membrane | 2.3.1.15, 2.3.1.42 | GPT2 [YKR067W] | -